Peptidoglycan biosynthesis - Pandoraea sputorum
KEGG pathway pspu00550
Organism: Pandoraea sputorum (Prokaryotes > Bacteria > Betaproteobacteria > Pandoraea)
The steps and any description are KEGG's general ones. This genome's genes are matched to them by orthology.
Only part of this genome's gene assignments is listed here.
Class: Metabolism > Glycan biosynthesis and metabolism

## Reactions
- UDP-N-acetyl-alpha-D-glucosamine => UDP-N-acetyl-3-(1-carboxyvinyl)-D-glucosamine. Phosphoenolpyruvate + UDP-N-acetyl-alpha-D-glucosamine <=> UDP-N-acetyl-3-(1-carboxyvinyl)-D-glucosamine + Orthophosphate (R00660, EC 2.5.1.7). Catalysed by UDP-N-acetylglucosamine 1-carboxyvinyltransferase: NA29_00135, NA29_02410.
- UDP-N-acetyl-3-(1-carboxyvinyl)-D-glucosamine => UDP-N-acetylmuramate. UDP-N-acetylmuramate + NAD+ <=> UDP-N-acetyl-3-(1-carboxyvinyl)-D-glucosamine + NADH + H+ (R03191, EC 1.3.1.98). Catalysed by UDP-N-acetylmuramate dehydrogenase: NA29_24255.
- UDP-N-acetylmuramate => UDP-N-acetylmuramoyl-L-alanine. ATP + UDP-N-acetylmuramate + L-Alanine <=> ADP + Orthophosphate + UDP-N-acetylmuramoyl-L-alanine (R03193, EC 6.3.2.8). Catalysed by UDP-N-acetylmuramate--alanine ligase: NA29_01365.
- UDP-N-acetylmuramoyl-L-alanine => UDP-N-acetylmuramoyl-L-alanyl-D-glutamate. ATP + UDP-N-acetylmuramoyl-L-alanine + D-Glutamate <=> ADP + Orthophosphate + UDP-N-acetylmuramoyl-L-alanyl-D-glutamate (R02783, EC 6.3.2.9). Catalysed by UDP-N-acetylmuramoylalanine--D-glutamate ligase: NA29_01380.
- UDP-N-acetylmuramoyl-L-alanyl-gamma-D-glutamyl-L-lysine + D-Alanyl-D-alanine => UDPMurNAc(oyl-L-Ala-D-gamma-Glu-L-Lys-D-Ala-D-Ala). ATP + UDP-N-acetylmuramoyl-L-alanyl-gamma-D-glutamyl-L-lysine + D-Alanyl-D-alanine <=> ADP + Orthophosphate + UDPMurNAc(oyl-L-Ala-D-gamma-Glu-L-Lys-D-Ala-D-Ala) (R04573, EC 6.3.2.10). Catalysed by UDP-N-acetylmuramoyl-tripeptide--D-alanyl-D-alanine ligase: NA29_01390.
- UDPMurNAc(oyl-L-Ala-D-gamma-Glu-L-Lys-D-Ala-D-Ala) + di-trans,poly-cis-Undecaprenyl phosphate => MurAc(oyl-L-Ala-D-gamma-Glu-L-Lys-D-Ala-D-Ala)-diphospho-undecaprenol. UDPMurNAc(oyl-L-Ala-D-gamma-Glu-L-Lys-D-Ala-D-Ala) + di-trans,poly-cis-Undecaprenyl phosphate <=> UMP + MurAc(oyl-L-Ala-D-gamma-Glu-L-Lys-D-Ala-D-Ala)-diphospho-undecaprenol (R05629, EC 2.7.8.13). Catalysed by phospho-N-acetylmuramoyl-pentapeptide-transferase: NA29_01385.
- MurAc(oyl-L-Ala-D-gamma-Glu-L-Lys-D-Ala-D-Ala)-diphospho-undecaprenol => Undecaprenyl-diphospho-N-acetylmuramoyl-(N-acetylglucosamine)-L-alanyl-gamma-D-glutamyl-L-lysyl-D-alanyl-D-alanine. MurAc(oyl-L-Ala-D-gamma-Glu-L-Lys-D-Ala-D-Ala)-diphospho-undecaprenol + UDP-N-acetyl-alpha-D-glucosamine <=> Undecaprenyl-diphospho-N-acetylmuramoyl-(N-acetylglucosamine)-L-alanyl-gamma-D-glutamyl-L-lysyl-D-alanyl-D-alanine + UDP (R05662, EC 2.4.1.227). Catalysed by UDP-N-acetylglucosamine--N-acetylmuramyl-(pentapeptide) pyrophosphoryl-undecaprenol N-acetylglucosamine transferase: NA29_01370.
- UDP-N-acetylmuramoyl-L-alanyl-D-glutamate => UDP-N-acetylmuramoyl-L-alanyl-gamma-D-glutamyl-meso-2,6-diaminopimelate. ATP + UDP-N-acetylmuramoyl-L-alanyl-D-glutamate + meso-2,6-Diaminoheptanedioate <=> ADP + Orthophosphate + UDP-N-acetylmuramoyl-L-alanyl-gamma-D-glutamyl-meso-2,6-diaminopimelate (R02788, EC 6.3.2.13). Catalysed by UDP-N-acetylmuramoyl-L-alanyl-D-glutamate--2,6-diaminopimelate ligase: NA29_01395.
- UDP-N-acetylmuramoyl-L-alanyl-gamma-D-glutamyl-meso-2,6-diaminopimelate + D-Alanyl-D-alanine => UDP-N-acetylmuramoyl-L-alanyl-D-glutamyl-6-carboxy-L-lysyl-D-alanyl-D-alanine. ATP + UDP-N-acetylmuramoyl-L-alanyl-gamma-D-glutamyl-meso-2,6-diaminopimelate + D-Alanyl-D-alanine <=> ADP + Orthophosphate + UDP-N-acetylmuramoyl-L-alanyl-D-glutamyl-6-carboxy-L-lysyl-D-alanyl-D-alanine (R04617, EC 6.3.2.10). Catalysed by UDP-N-acetylmuramoyl-tripeptide--D-alanyl-D-alanine ligase: NA29_01390.
- UDP-N-acetylmuramoyl-L-alanyl-D-glutamyl-6-carboxy-L-lysyl-D-alanyl-D-alanine + di-trans,poly-cis-Undecaprenyl phosphate => Undecaprenyl-diphospho-N-acetylmuramoyl-L-alanyl-D-glutamyl-meso-2,6-diaminopimeloyl-D-alanyl-D-alanine. UDP-N-acetylmuramoyl-L-alanyl-D-glutamyl-6-carboxy-L-lysyl-D-alanyl-D-alanine + di-trans,poly-cis-Undecaprenyl phosphate <=> UMP + Undecaprenyl-diphospho-N-acetylmuramoyl-L-alanyl-D-glutamyl-meso-2,6-diaminopimeloyl-D-alanyl-D-alanine (R05630, EC 2.7.8.13). Catalysed by phospho-N-acetylmuramoyl-pentapeptide-transferase: NA29_01385.
- Undecaprenyl-diphospho-N-acetylmuramoyl-L-alanyl-D-glutamyl-meso-2,6-diaminopimeloyl-D-alanyl-D-alanine => Undecaprenyl-diphospho-N-acetylmuramoyl-(N-acetylglucosamine)-L-alanyl-D-glutamyl-meso-2,6-diaminopimeloyl-D-alanyl-D-alanine. Undecaprenyl-diphospho-N-acetylmuramoyl-L-alanyl-D-glutamyl-meso-2,6-diaminopimeloyl-D-alanyl-D-alanine + UDP-N-acetyl-alpha-D-glucosamine <=> Undecaprenyl-diphospho-N-acetylmuramoyl-(N-acetylglucosamine)-L-alanyl-D-glutamyl-meso-2,6-diaminopimeloyl-D-alanyl-D-alanine + UDP (R05032, EC 2.4.1.227). Catalysed by UDP-N-acetylglucosamine--N-acetylmuramyl-(pentapeptide) pyrophosphoryl-undecaprenol N-acetylglucosamine transferase: NA29_01370.
- UDP-N-acetyl-3-(1-carboxyvinyl)-D-glucosamine => UDP-N-acetylmuramate. UDP-N-acetylmuramate + NADP+ <=> UDP-N-acetyl-3-(1-carboxyvinyl)-D-glucosamine + NADPH + H+ (R03192, EC 1.3.1.98). Catalysed by UDP-N-acetylmuramate dehydrogenase: NA29_24255.
- D-Alanine <=> D-Alanyl-D-alanine. ATP + 2 D-Alanine <=> ADP + Orthophosphate + D-Alanyl-D-alanine (R01150, EC 6.3.2.4). Catalysed by D-alanine-D-alanine ligase: NA29_01360, NA29_15840.
- trans,trans-Farnesyl diphosphate => di-trans,poly-cis-Undecaprenyl diphosphate. trans,trans-Farnesyl diphosphate + 8 Isopentenyl diphosphate <=> di-trans,poly-cis-Undecaprenyl diphosphate + 8 Diphosphate (R06447, EC 2.5.1.31). Catalysed by undecaprenyl diphosphate synthase: NA29_17385.
- di-trans,poly-cis-Undecaprenyl diphosphate => di-trans,poly-cis-Undecaprenyl phosphate. di-trans,poly-cis-Undecaprenyl diphosphate + H2O <=> di-trans,poly-cis-Undecaprenyl phosphate + Orthophosphate (R05627, EC 3.6.1.27). Catalysed by undecaprenyl-diphosphatase: NA29_00470; undecaprenyl-diphosphatase: NA29_22485.

## Other genes on the map
- NA29_01375: peptidoglycan glycosyltransferase [K03588; EC 2.4.99.28]
- NA29_01090: peptidoglycan glycosyltransferase [K03814; EC 2.4.99.28]
- NA29_07940: penicillin-binding protein [K05366; EC 2.4.99.28, 3.4.16.4]
- NA29_04180: penicillin-binding protein 1C [K05367; EC 2.4.99.28]
- NA29_05250: peptidoglycan glycosyltransferase [K05837; EC 2.4.99.28]
- NA29_06575: serine-type D-Ala-D-Ala carboxypeptidase (penicillin-binding protein 5/6) [K07258; EC 3.4.16.4]
- NA29_09865: serine-type D-Ala-D-Ala carboxypeptidase/endopeptidase (penicillin-binding protein 4) [K07259; EC 3.4.16.4, 3.4.21.-]
